Organism: Zea mays M162W
Source: MaizeGDB_E2P2_M162W E2P2 pathway table (computationally predicted pathway/genome database)

Reactions in order:
1. H+ + AMP + H2O => IMP + ammonium (EC 3.5.4.17, 3.5.4.6)
   no enzyme is linked to this step in the database
2. IMP + H2O + NAD+ <=> XMP + NADH + H+ (EC 1.1.1.205)
   enzyme: IMP dehydrogenase, encoded by Zm00033ab060300, Zm00033ab062810, Zm00033ab093610, Zm00033ab203400, Zm00033ab226140
3. XMP + H2O => xanthosine + phosphate (EC 3.1.3.5)
   enzyme: 5'-nucleotidase, encoded by Zm00033ab062250, Zm00033ab164360, Zm00033ab231080, Zm00033ab332520, Zm00033ab382880
4. xanthosine + H2O => D-ribofuranose + xanthine (EC 3.2.2.1)
   enzyme: purine nucleosidase, encoded by Zm00033ab101190
5. IMP + H2O => inosine + phosphate (EC 3.1.3.99, 3.1.3.5)
   no enzyme is linked to this step in the database
   follows step 1
6. inosine + H2O => D-ribofuranose + hypoxanthine (EC 3.2.2.2)
   enzyme: inosine nucleosidase, encoded by Zm00033ab134050, Zm00033ab143760, Zm00033ab354000, Zm00033ab354920, Zm00033ab370700
7. hypoxanthine + NAD+ + H2O => xanthine + NADH + H+ (EC 1.17.1.4)
   no enzyme is linked to this step in the database
8. xanthine + NAD+ + H2O <=> urate + NADH + H+ (EC 1.17.1.4)
   enzyme: xanthine dehydrogenase, encoded by Zm00033ab021840
   follows step 4

Genes (17): Zm00033ab060300, Zm00033ab062810, Zm00033ab093610, Zm00033ab203400, Zm00033ab226140, Zm00033ab062250, Zm00033ab164360, Zm00033ab231080, Zm00033ab332520, Zm00033ab382880, Zm00033ab101190, Zm00033ab134050, Zm00033ab143760, Zm00033ab354000, Zm00033ab354920, Zm00033ab370700, Zm00033ab021840

The pathway described above is: adenosine nucleotides degradation I

Identifier: PWY-6596
Synonyms: purine nucleotide catabolism
Pathway class: Adenosine Nucleotide Degradation
Evidence in the reference record: computational

Summary (from the reference record of this pathway):
General Background The distinction between nucleoside degradation and salvage is not always straight forward. A general rule is that degradation pathways start with the nucleotide forms and convert them to simpler forms, eventually leading to complete mineralization, while salvage pathways start with either the nucleoside or the free base form, and convert those to the nucleotide forms. Nucleotide recycling is achieved by a combination of both types - a nucleotide is partially degraded via a degradation pathway, but the products are shuttled into a salvage pathway rather then towrds complete mineralization. About This Pathway In most plants, purine nucleotides are completely degraded to CO2 and ammonia via the ureides S-allantoin and allantoate. This degradation proceeds via the intermediates xanthine and urate. The initial step of AMP degradation is the conversion of AMP to IMP, which is converted to xanthine in two alternative routes, via xanthosine or hypoxanthine. The product of this pathway, urate, is converted to to S-allantoin as described in urate degradation to allantoin. The plant pathway is very similar to that found in mammals. However, mammals do not have the enzyme guanosine deaminase (EC 3.5.4.15) [PMID 14725335] (see purine nucleotides degradation II (aerobic)).
